Glycolysis / Gluconeogenesis - Jatrophihabitans cynanchi
KEGG pathway jcy00010
Organism: Jatrophihabitans cynanchi (Prokaryotes > Bacteria > Actinomycetota > Jatrophihabitans)
Genes are placed on KEGG's reference pathway by orthology. The organism may not use every step.
Class: Metabolism > Carbohydrate metabolism

Glycolysis is the process of converting glucose into pyruvate and generating small amounts of ATP (energy) and NADH (reducing power). It is a central pathway that produces important precursor metabolites: six-carbon compounds of glucose-6P and fructose-6P and three-carbon compounds of glycerone-P, glyceraldehyde-3P, glycerate-3P, phosphoenolpyruvate, and pyruvate. Acetyl-CoA, another important precursor metabolite, is produced by oxidative decarboxylation of pyruvate. When the enzyme genes of this pathway are examined in completely sequenced genomes, the reaction steps of three-carbon compounds from glycerone-P to pyruvate form a conserved core module, which is found in almost all organisms and which sometimes contains operon structures in bacterial genomes. Gluconeogenesis is a synthesis pathway of glucose from noncarbohydrate precursors. It is essentially a reversal of glycolysis with minor variations of alternative paths.

Pyruvate oxidation, pyruvate => acetyl-CoA (module M00307, complete in this genome):
1) Pyruvate + Thiamin diphosphate => 2-(alpha-Hydroxyethyl)thiamine diphosphate. Pyruvate + Thiamin diphosphate <=> 2-(alpha-Hydroxyethyl)thiamine diphosphate + CO2 (R00014, EC 1.2.4.1). Catalysed by pyruvate dehydrogenase E1 component subunit alpha: pdhA (M6B22_14950); pyruvate dehydrogenase E1 component subunit beta: M6B22_14955; pyruvate dehydrogenase E1 component: aceE (M6B22_18675).
2) 2-(alpha-Hydroxyethyl)thiamine diphosphate + Enzyme N6-(lipoyl)lysine <=> [Dihydrolipoyllysine-residue acetyltransferase] S-acetyldihydrolipoyllysine + Thiamin diphosphate (R03270, EC 1.2.4.1). Catalysed by pyruvate dehydrogenase E1 component subunit alpha: pdhA; pyruvate dehydrogenase E1 component subunit beta: M6B22_14955; pyruvate dehydrogenase E1 component: aceE.
3) [Dihydrolipoyllysine-residue acetyltransferase] S-acetyldihydrolipoyllysine <=> Acetyl-CoA + Enzyme N6-(dihydrolipoyl)lysine. Acetyl-CoA + Enzyme N6-(dihydrolipoyl)lysine <=> CoA + [Dihydrolipoyllysine-residue acetyltransferase] S-acetyldihydrolipoyllysine (R02569, EC 2.3.1.12). Catalysed by pyruvate dehydrogenase E2 component (dihydrolipoyllysine-residue acetyltransferase): M6B22_14960, sucB (M6B22_19100).
Alternative to steps 1-3: Pyruvate => Acetyl-CoA. Pyruvate + CoA + NAD+ <=> Acetyl-CoA + CO2 + NADH + H+ (R00209, EC 1.2.1.104). Catalysed by pyruvate dehydrogenase E1 component subunit alpha: pdhA; pyruvate dehydrogenase E1 component subunit beta: M6B22_14955; pyruvate dehydrogenase E1 component: aceE; dihydrolipoyl dehydrogenase: lpdA (M6B22_19105); pyruvate dehydrogenase E2 component (dihydrolipoyllysine-residue acetyltransferase): M6B22_14960, sucB. Alternatively: 2 Reduced ferredoxin + Acetyl-CoA + CO2 + 2 H+ <=> 2 Oxidized ferredoxin + Pyruvate + CoA (R01196, EC 1.2.7.1, 1.2.7.11). Catalysed by pyruvate ferredoxin oxidoreductase alpha subunit: M6B22_02595; pyruvate ferredoxin oxidoreductase beta subunit: M6B22_02590; pyruvate ferredoxin oxidoreductase gamma subunit: M6B22_02600; 2-oxoglutarate/2-oxoacid ferredoxin oxidoreductase subunit alpha: M6B22_09870, M6B22_17575; 2-oxoglutarate/2-oxoacid ferredoxin oxidoreductase subunit beta: M6B22_09875, M6B22_17580.
4) Enzyme N6-(dihydrolipoyl)lysine <=> Enzyme N6-(lipoyl)lysine. Enzyme N6-(dihydrolipoyl)lysine + NAD+ <=> Enzyme N6-(lipoyl)lysine + NADH + H+ (R07618, EC 1.8.1.4). Catalysed by dihydrolipoyl dehydrogenase: lpdA.

Glycolysis (Embden-Meyerhof pathway), glucose => pyruvate (module M00001, partly present):
1) alpha-D-Glucose => alpha-D-Glucose 6-phosphate. ATP + alpha-D-Glucose <=> ADP + alpha-D-Glucose 6-phosphate (R01786, EC 2.7.1.2). Catalysed by glucokinase: M6B22_04395, M6B22_08805. Alternatively: Polyphosphate + alpha-D-Glucose <=> Polyphosphate + alpha-D-Glucose 6-phosphate (R02189, EC 2.7.1.63). Catalysed by polyphosphate glucokinase: M6B22_01100.
2) alpha-D-Glucose 6-phosphate <=> D-Fructose 6-phosphate (R13199, EC 5.3.1.9). Catalysed by glucose-6-phosphate isomerase: pgi (M6B22_07680).
3) D-Fructose 6-phosphate => D-Fructose 1,6-bisphosphate. ATP + D-Fructose 6-phosphate <=> ADP + D-Fructose 1,6-bisphosphate (R00756, EC 2.7.1.11). Catalysed by ATP-dependent phosphofructokinase / diphosphate-dependent phosphofructokinase: M6B22_04110.
4) D-Fructose 1,6-bisphosphate <=> Glycerone phosphate + D-Glyceraldehyde 3-phosphate (R01068, EC 4.1.2.13). Catalysed by fructose-bisphosphate aldolase, class II: M6B22_05465, fbaA (M6B22_12995); fructose-bisphosphate aldolase, class I: M6B22_15795.
5) Glycerone phosphate <=> D-Glyceraldehyde 3-phosphate. D-Glyceraldehyde 3-phosphate <=> Glycerone phosphate (R01015, EC 5.3.1.1). Catalysed by triosephosphate isomerase (TIM): tpiA (M6B22_00325).
6) D-Glyceraldehyde 3-phosphate <=> 3-Phospho-D-glyceroyl phosphate. D-Glyceraldehyde 3-phosphate + Orthophosphate + NAD+ <=> 3-Phospho-D-glyceroyl phosphate + NADH + H+ (R01061, EC 1.2.1.12). Catalysed by glyceraldehyde 3-phosphate dehydrogenase (phosphorylating): gap (M6B22_00335), gap (M6B22_02625).
7) 3-Phospho-D-glyceroyl phosphate <=> 3-Phospho-D-glycerate. ATP + 3-Phospho-D-glycerate <=> ADP + 3-Phospho-D-glyceroyl phosphate (R01512, EC 2.7.2.3). Catalysed by phosphoglycerate kinase: M6B22_00330.
8) 3-Phospho-D-glycerate <=> 2-Phospho-D-glycerate. Reaction R01518. No gene is listed for this step.
9) 2-Phospho-D-glycerate <=> Phosphoenolpyruvate. 2-Phospho-D-glycerate <=> Phosphoenolpyruvate + H2O (R00658, EC 4.2.1.11). Catalysed by enolase 1/2/3: eno (M6B22_15445).
10) Phosphoenolpyruvate => Pyruvate. ATP + Pyruvate <=> ADP + Phosphoenolpyruvate (R00200, EC 2.7.1.40). Catalysed by pyruvate kinase: pyk (M6B22_03270).

Gluconeogenesis, oxaloacetate => fructose-6P (module M00003, partly present):
1) Oxaloacetate => Phosphoenolpyruvate. GTP + Oxaloacetate <=> GDP + Phosphoenolpyruvate + CO2 (R00431, EC 4.1.1.32). Catalysed by phosphoenolpyruvate carboxykinase (GTP): M6B22_12470. Alternatively: ITP + Oxaloacetate <=> IDP + Phosphoenolpyruvate + CO2 (R00726, EC 4.1.1.32). Catalysed by phosphoenolpyruvate carboxykinase (GTP): M6B22_12470.
2) Phosphoenolpyruvate <=> 2-Phospho-D-glycerate. Reaction R00658 (eno), as in step 9 of module M00001.
3) 2-Phospho-D-glycerate <=> 3-Phospho-D-glycerate. Reaction R01518. No gene is listed for this step.
4) 3-Phospho-D-glycerate <=> 3-Phospho-D-glyceroyl phosphate. Reaction R01512 (M6B22_00330), as in step 7 of module M00001.
5) 3-Phospho-D-glyceroyl phosphate <=> D-Glyceraldehyde 3-phosphate. Reaction R01061 (gap), as in step 6 of module M00001.
6) D-Glyceraldehyde 3-phosphate <=> Glycerone phosphate. Reaction R01015 (tpiA), as in step 5 of module M00001.
7) Glycerone phosphate + D-Glyceraldehyde 3-phosphate <=> D-Fructose 1,6-bisphosphate. Reaction R01068 (M6B22_05465, fbaA, M6B22_15795), as in step 4 of module M00001.
8) D-Fructose 1,6-bisphosphate => D-Fructose 6-phosphate. D-Fructose 1,6-bisphosphate + H2O <=> D-Fructose 6-phosphate + Orthophosphate (R00762, EC 3.1.3.11). Catalysed by fructose-1,6-bisphosphatase II: glpX (M6B22_16095).

Further reactions:
alpha-D-Glucose <=> beta-D-Glucose (R01602, EC 5.1.3.3). Catalysed by aldose 1-epimerase: M6B22_14470.
beta-D-Glucose => beta-D-Glucose 6-phosphate. ATP + beta-D-Glucose <=> ADP + beta-D-Glucose 6-phosphate (R01600, EC 2.7.1.2). Catalysed by glucokinase: M6B22_04395, M6B22_08805.
beta-D-Glucose => beta-D-Glucose 6-phosphate. Polyphosphate + beta-D-Glucose <=> Polyphosphate + beta-D-Glucose 6-phosphate (R02187, EC 2.7.1.63). Catalysed by polyphosphate glucokinase: M6B22_01100.
alpha-D-Glucose 6-phosphate <=> beta-D-Glucose 6-phosphate (R02739, EC 5.3.1.9). Catalysed by glucose-6-phosphate isomerase: pgi.
alpha-D-Glucose 6-phosphate <=> beta-D-Fructose 6-phosphate (R02740, EC 5.3.1.9). Catalysed by glucose-6-phosphate isomerase: pgi.
D-Fructose 6-phosphate <=> D-Fructose 1,6-bisphosphate. Diphosphate + D-Fructose 6-phosphate <=> Orthophosphate + D-Fructose 1,6-bisphosphate (R00764, EC 2.7.1.90). Catalysed by ATP-dependent phosphofructokinase / diphosphate-dependent phosphofructokinase: M6B22_04110.
Pyruvate <=> Phosphoenolpyruvate. ATP + Pyruvate + H2O <=> AMP + Phosphoenolpyruvate + Orthophosphate (R00199, EC 2.7.9.2). Catalysed by pyruvate, water dikinase: ppsA (M6B22_02510).
Pyruvate <=> Phosphoenolpyruvate. ATP + Pyruvate + Orthophosphate <=> AMP + Phosphoenolpyruvate + Diphosphate (R00206, EC 2.7.9.1). Catalysed by pyruvate, orthophosphate dikinase: ppdK (M6B22_18155).
Acetyl-CoA => Acetate. ATP + Acetate + CoA <=> ADP + Acetyl-CoA + Orthophosphate (R00229, EC 6.2.1.13). Catalysed by acetate---CoA ligase (ADP-forming): M6B22_17530.
Acetate => Acetyl-CoA. ATP + Acetate + CoA <=> AMP + Diphosphate + Acetyl-CoA (R00235, EC 6.2.1.1). Catalysed by acetyl-CoA synthetase: M6B22_17215, acs (M6B22_20900).
Acetaldehyde <=> Acetate. Acetaldehyde + NAD+ + H2O <=> Acetate + NADH + H+ (R00710, EC 1.2.1.3). Catalysed by aldehyde dehydrogenase (NAD+): M6B22_08125, M6B22_09500, M6B22_09580, M6B22_10200.
Ethanol <=> Acetaldehyde. Ethanol + NAD+ <=> Acetaldehyde + NADH + H+ (R00754, EC 1.1.1.1). Catalysed by alcohol dehydrogenase, propanol-preferring: M6B22_02635.

Compounds on the reference map, across all species:
Pyruvate; Acetyl-CoA; D-Glucose; Acetate; Oxaloacetate; Thiamin diphosphate; Phosphoenolpyruvate; Acetaldehyde; D-Fructose 6-phosphate; D-Glucose 1-phosphate; Glycerone phosphate; D-Glyceraldehyde 3-phosphate; (S)-Lactate; 3-Phospho-D-glycerate; beta-D-Glucose; 3-Phospho-D-glyceroyl phosphate; alpha-D-Glucose; D-Fructose 1,6-bisphosphate; Ethanol; 2-Phospho-D-glycerate; alpha-D-Glucose 6-phosphate; 2,3-Bisphospho-D-glycerate; beta-D-Glucose 6-phosphate; Salicin; 2-(alpha-Hydroxyethyl)thiamine diphosphate; Arbutin; Arbutin 6-phosphate; Salicin 6-phosphate; Enzyme N6-(lipoyl)lysine; Enzyme N6-(dihydrolipoyl)lysine; [Dihydrolipoyllysine-residue acetyltransferase] S-acetyldihydrolipoyllysine

Modules complete in this genome:
Pyruvate oxidation, pyruvate => acetyl-CoA (M00307)

Related pathways:
Citrate cycle (TCA cycle); Pentose phosphate pathway; Starch and sucrose metabolism; Pyruvate metabolism; Propanoate metabolism; Carbon fixation by Calvin cycle
